# Terpenoid backbone biosynthesis - Kaistella sp. 97-N-M2
KEGG pathway kaq00900
Organism: Kaistella sp. 97-N-M2 (Prokaryotes > Bacteria > Bacteroidota > Kaistella)
Genes are placed on KEGG's reference pathway by orthology. The organism may not use every step.
Only part of this genome's gene assignments is listed here.
Class: Metabolism > Metabolism of terpenoids and polyketides

C10-C20 isoprenoid biosynthesis, bacteria (module M00364, complete in this genome):
Step 1: Dimethylallyl diphosphate + Isopentenyl diphosphate => Geranyl diphosphate. Dimethylallyl diphosphate + Isopentenyl diphosphate <=> Diphosphate + Geranyl diphosphate (R01658, EC 2.5.1.1). Catalysed by geranylgeranyl diphosphate synthase, type II: L0B70_09935.
Step 2: Geranyl diphosphate + Isopentenyl diphosphate => trans,trans-Farnesyl diphosphate. Geranyl diphosphate + Isopentenyl diphosphate <=> Diphosphate + trans,trans-Farnesyl diphosphate (R02003, EC 2.5.1.10). Catalysed by geranylgeranyl diphosphate synthase, type II: L0B70_09935.
Step 3: trans,trans-Farnesyl diphosphate + Isopentenyl diphosphate => Geranylgeranyl diphosphate. trans,trans-Farnesyl diphosphate + Isopentenyl diphosphate <=> Diphosphate + Geranylgeranyl diphosphate (R02061, EC 2.5.1.29). Catalysed by geranylgeranyl diphosphate synthase, type II: L0B70_09935.

Further reactions:
Acetyl-CoA <=> Acetoacetyl-CoA. 2 Acetyl-CoA <=> CoA + Acetoacetyl-CoA (R00238, EC 2.3.1.9). Catalysed by acetyl-CoA C-acetyltransferase: L0B70_11500.
(R)-Mevalonate => (R)-5-Phosphomevalonate. ATP + (R)-Mevalonate <=> ADP + (R)-5-Phosphomevalonate (R02245, EC 2.7.1.36). Catalysed by mevalonate kinase: L0B70_11510.
Isopentenyl diphosphate <=> Dimethylallyl diphosphate (R01123, EC 5.3.3.2). Catalysed by isopentenyl-diphosphate Delta-isomerase: idi (L0B70_09305).

Modules complete in this genome:
C10-C20 isoprenoid biosynthesis, bacteria (M00364)
